# Cell wall organisation > cutin and suberin > cuticular lipid formation > alkane-forming pathway > CER1-CER3 alkane-forming complex > aldehyde-generating component CER3

Organism: Magnolia biondii
Source: MapMan bin assignment (PLAZA 5.0)

Genes assigned to this bin (3):
- MBI14_g08085_MAGBIO
- MBI15_g25683_MAGBIO
- MBI15_g34422_MAGBIO

Identifier: 21.9.1.7.1.2
Parent bin: Cell wall organisation > cutin and suberin > cuticular lipid formation > alkane-forming pathway > CER1-CER3 alkane-forming complex
